Glycine and Serine Metabolism in Arenimonas malthae CC JY 1
Subsystem of EMBL GEMs Arenimonas malthae CC JY 1, a genome-scale metabolic model of Arenimonas malthae CC JY 1. It holds 9 reactions and 6 genes.
The model file names no subsystems; reactions are grouped by the subsystem or pathway that their identifiers have in BiGG, VMH, KEGG or MetaCyc, so a group may be only a fragment of its pathway.

reaction | equation | compartment | EC | gene rule | PMID
DSERDHr: D-serine dehydrogenase | NADP+ + D-Serine <-> 2-Aminomalonate semialdehyde + H+ + NADPH | cytosol | - | WP_043800156.1 | -
LSERDHr: L-serine dehydrogenase | NADP+ + L-Serine <-> 2-Aminomalonate semialdehyde + H+ + NADPH | cytosol | 1.1.1.276 | WP_043800156.1 | -
GHMT2r: Glycine hydroxymethyltransferase, reversible | L-Serine + 5,6,7,8-Tetrahydrofolate <-> Glycine + H2O + 5,10-Methylenetetrahydrofolate | cytosol | 2.1.2.1 | WP_043805046.1 | -
GLYAT: Glycine C-acetyltransferase | Acetyl-CoA + Glycine <-> L-2-Amino-3-oxobutanoate + CoA | cytosol | 2.3.1.37 | WP_043805339.1 | -
GLYCK2: Glycerate kinase | ATP + (R)-Glycerate -> D-Glycerate 2-phosphate + ADP + H+ | cytosol | 2.7.1.31 | - | -
PGCD: Phosphoglycerate dehydrogenase | 3-Phospho-D-glycerate + NAD+ -> 3-Phosphohydroxypyruvate + H+ + NADH | cytosol | 1.1.1.95 | WP_043800794.1 | -
PSERT: Phosphoserine transaminase | 3-Phosphohydroxypyruvate + L-Glutamate -> 2-Oxoglutarate + O-Phospho-L-serine | cytosol | 2.6.1.52 | - | -
SERD_L: L-serine deaminase | L-Serine -> Ammonium + Pyruvate | cytosol | 4.3.1.19 | WP_043804987.1 | -
THRD: L-threonine dehydrogenase | NAD+ + L-Threonine -> L-2-Amino-3-oxobutanoate + H+ + NADH | cytosol | 1.1.1.103 | WP_043805333.1 | -